Organism: Streptomyces swartbergensis. Proteins placed by automatic annotation (unreviewed entries).

Member: molybdopterin molybdotransferase (EC 2.10.1.1). Genes: CA983_24625 (A0A243RZK8), CA983_13375 (A0A243S518)
  adenylyl-molybdopterin + molybdate = Mo-molybdopterin + AMP + H(+) [RHEA:35047]
Member: GTP 3',8-cyclase (EC 4.1.99.22). Genes: moaA (CA983_10380, A0A243S6Z7)
  GTP + AH2 + S-adenosyl-L-methionine = (8S)-3',8-cyclo-7,8-dihydroguanosine 5'-triphosphate + 5'-deoxyadenosine + L-methionine + A + H(+) [RHEA:49576]
Member: cyclic pyranopterin monophosphate synthase (EC 4.6.1.17). Genes: moaC (CA983_13370, A0A243S553)
  (8S)-3',8-cyclo-7,8-dihydroguanosine 5'-triphosphate = cyclic pyranopterin phosphate + diphosphate [RHEA:49580]
Other members. Genes: CA983_13365 (A0A243S596)

Pathway: molybdopterin biosynthesis (cofactor biosynthesis) in Streptomyces swartbergensis.
